Organism: Daejeonella lutea. Proteins placed by automatic annotation (unreviewed entries).

Sub-pathway: CoA from (R)-pantothenate
Step 1 of 5: pantothenate kinase (EC 2.7.1.33). Genes: coaX (SAMN05661099_2143, A0A1T5D3S4)
  (R)-pantothenate + ATP = (R)-4'-phosphopantothenate + ADP + H(+) [RHEA:16373]
Step 3 of 5: phosphopantothenoylcysteine decarboxylase (EC 4.1.1.36); phosphopantothenate--cysteine ligase (CTP) (EC 6.3.2.5). Genes: coaBC (SAMN05661099_3609, A0A1T5FDQ9)
  N-[(R)-4-phosphopantothenoyl]-L-cysteine + H(+) = (R)-4'-phosphopantetheine + CO2 [RHEA:16793]
  (R)-4'-phosphopantothenate + L-cysteine + CTP = N-[(R)-4-phosphopantothenoyl]-L-cysteine + CMP + diphosphate + H(+) [RHEA:19397]
Step 4 of 5: pantetheine-phosphate adenylyltransferase (EC 2.7.7.3). Genes: coaD (SAMN05661099_3429, A0A1T5F5G7)
  (R)-4'-phosphopantetheine + ATP + H(+) = 3'-dephospho-CoA + diphosphate [RHEA:19801]
Step 5 of 5: dephospho-CoA kinase (EC 2.7.1.24). Genes: coaE (SAMN05661099_1089, A0A1T5AWM4)
  3'-dephospho-CoA + ATP = ADP + CoA + H(+) [RHEA:18245]

Pathway: coenzyme A biosynthesis (cofactor biosynthesis) in Daejeonella lutea.
